Organism: Homo sapiens

Components:
- MEGF6 (Multiple epidermal growth factor-like domains protein 6, UniProt O75095)
- ZNF273 (Zinc finger protein 273, UniProt Q14593)
- TOR2A (Torsin-2A, UniProt Q5JU69)
- FBN3 (Fibrillin-3, UniProt Q75N90)
- ZNF707 (Zinc finger protein 707, UniProt Q96C28)

hu.MAP: huMAP3_05250.1
Evidence: machine learning method evidence used in automatic assertion (ECO:0008004)

Complex: Predicted complex FBN3-MEGF6-TOR2A-ZNF273 and others
Complex Portal accession: CPX-14975